phytochelatins biosynthesis

Organism: Zea mays CML333
Source: MaizeGDB_E2P2_CML333 E2P2 pathway table (computationally predicted pathway/genome database)

Identifier: PWY-6745
Synonyms: biosynthesis of heavy metal-binding ligands
Pathway class: Detoxification
Evidence in the reference record: computational

Summary (from the reference record of this pathway):
Phytochelatins are oligomers of glutathione that function as metal chelators and are vital for heavy metal detoxification by organisms [PMID 19224399]. They are widely distributed among living organisms including fungi, algae, nematodes and higher plants. Phytochelatins are formed by the action of the enzyme phytochelatin synthase [PMID 21369921]. The enzyme mechanism has been studied in detail and it appears that the substrate is glutathione molecules with blocked thiol groups. Increase in the amount of heavy metals leads to glutathione being blocked, which in turn results in increased phytochelatin synthase activity in the cells [PMID 19067014, 19017114]. In higher plants the phytochelatins are transported to the vacuoles for the sequestering of metal ions away from proteins in the cytosol.

Reaction steps:
1. a phytochelatin + glutathione => a phytochelatin + glycine (EC 2.3.2.15; 2.3.2.15-RXN)
   enzyme: glutathione gamma-glutamylcysteinyltransferase, encoded by Zm00026ab080960, Zm00026ab339260, Zm00026ab341540

Genes (3): Zm00026ab080960, Zm00026ab339260, Zm00026ab341540
